EMBL GEMs Lysobacter enzymogenes C3: Glycerophospholipid metabolism
Organism: Lysobacter enzymogenes C3
164 reactions and 24 genes.
The model file names no subsystems; reactions are grouped by the subsystem or pathway that their identifiers have in BiGG, VMH, KEGG or MetaCyc, so a group may be only a fragment of its pathway.

1. 2-acyl-glycerophospho-ethanolamine acyltransferase (n-C12:0)
   2-Acyl-sn-glycero-3-phosphoethanolamine (n-C12:0) + ATP + Dodecanoate (n-C12:0) => AMP + Phosphatidylethanolamine (didodecanoyl, n-C12:0) + Diphosphate  (cytosol)
   Genes: WP_057946260.1 or WP_082644668.1

2. 2-acyl-glycerophospho-ethanolamine acyltransferase (n-C16:1)
   2-Acyl-sn-glycero-3-phosphoethanolamine (n-C16:1) + ATP + Hexadecenoate (n-C16:1) => AMP + Phosphatidylethanolamine (dihexadec-9enoyl, n-C16:1) + Diphosphate  (cytosol)
   Genes: WP_057946260.1 or WP_082644668.1

3. 2-acyl-glycerophospho-ethanolamine acyltransferase (n-C18:1)
   2-Acyl-sn-glycero-3-phosphoethanolamine (n-C18:1) + ATP + Octadecenoate (n-C18:1) => AMP + Phosphatidylethanolamine (dioctadec-11-enoyl, n-C18:1) + Diphosphate  (cytosol)
   Genes: WP_057946260.1 or WP_082644668.1

4. 2-acyl-glycerophospho-glycerol acyltransferase (n-C12:0)
   2-Acyl-sn-glycero-3-phosphoglycerol (n-C12:0) + ATP + Dodecanoate (n-C12:0) => AMP + Phosphatidylglycerol (didodecanoyl, n-C12:0) + Diphosphate  (cytosol)
   Genes: WP_057946260.1 or WP_082644668.1

5. 2-acyl-glycerophospho-glycerol acyltransferase (n-C16:1)
   2-Acyl-sn-glycero-3-phosphoglycerol (n-C16:1) + ATP + Hexadecenoate (n-C16:1) => AMP + Phosphatidylglycerol (dihexadec-9-enoyl, n-C16:1) + Diphosphate  (cytosol)
   Genes: WP_057946260.1 or WP_082644668.1

6. 2-acyl-glycerophospho-glycerol acyltransferase (n-C18:1)
   2-Acyl-sn-glycero-3-phosphoglycerol (n-C18:1) + ATP + Octadecenoate (n-C18:1) => AMP + Phosphatidylglycerol (dioctadec-11-enoyl, n-C18:1) + Diphosphate  (cytosol)
   Genes: WP_057946260.1 or WP_082644668.1

7. Acyl-(acyl carrier protein):phosphate acyltransferase (C14:0)
   H+ + Myristoyl-ACP (n-C14:0ACP) + Phosphate => Acyl carrier protein + Tetradecanoyl-phosphate (n-C14:0)  (cytosol)

8. Acyl-phosphate:glycerol-3-phosphate acyltransferase (C14:0)
   Glycerol 3-phosphate + Tetradecanoyl-phosphate (n-C14:0) => 1-tetradecanoyl-sn-glycerol 3-phosphate + H+ + Phosphate  (cytosol)
   Genes: WP_057948973.1

9. 1-tetradecanoyl-sn-glycerol 3-phosphate O-acyltransferase (n-C14:0), EC 2.3.1.51
   1-tetradecanoyl-sn-glycerol 3-phosphate + Myristoyl-ACP (n-C14:0ACP) => Acyl carrier protein + 1,2-ditetradecanoyl-sn-glycerol 3-phosphate  (cytosol)
   Genes: WP_057949594.1

10. CDP-diacylglycerol synthetase (n-C14:0), EC 2.7.7.41
   CTP + H+ + 1,2-ditetradecanoyl-sn-glycerol 3-phosphate => CDP-1,2-ditetradecanoylglycerol + Diphosphate  (cytosol)
   Genes: WP_057946278.1 or WP_057948250.1

11. Phosphatidylglycerol synthase (n-C14:0)
   CDP-1,2-ditetradecanoylglycerol + Glycerol 3-phosphate => CMP + H+ + Phosphatidylglycerophosphate (ditetradecanoyl, n-C14:0)  (cytosol)
   Genes: WP_057947990.1

12. Phosphatidylglycerol phosphate phosphatase (n-C14:0)
   H2O + Phosphatidylglycerophosphate (ditetradecanoyl, n-C14:0) => Phosphatidylglycerol (ditetradecanoyl, n-C14:0) + Phosphate  (cytosol)
   Genes: WP_057946935.1

13. Phosphatidylserine syntase (n-C14:0)
   CDP-1,2-ditetradecanoylglycerol + L-Serine => CMP + H+ + Phosphatidylserine (ditetradecanoyl, n-C14:0)  (cytosol)

14. Phosphatidylserine decarboxylase (n-C14:0)
   H+ + Phosphatidylserine (ditetradecanoyl, n-C14:0) => CO2 + Phosphatidylethanolamine (ditetradecanoyl, n-C14:0)  (cytosol)

15. Phosphatidate phosphatase (n-C14:0)
   H2O + 1,2-ditetradecanoyl-sn-glycerol 3-phosphate => 1,2-Diacyl-sn-glycerol (ditetradecanoyl, n-C14:0) + Phosphate  (cytosol)
   Genes: WP_057946935.1

16. Diacylglycerol kinase (n-C14:0)
   1,2-Diacyl-sn-glycerol (ditetradecanoyl, n-C14:0) + ATP => ADP + H+ + 1,2-ditetradecanoyl-sn-glycerol 3-phosphate  (cytosol)
   Genes: WP_057948653.1

17. Acylphosphatase (C14:0)
   H2O + Tetradecanoyl-phosphate (n-C14:0) => 2 H+ + Phosphate + Tetradecanoate (n-C14:0)  (cytosol)
   Genes: WP_057948583.1

18. 2-acyl-glycerophospho-ethanolamine acyltransferase (n-C14:0)
   2-Acyl-sn-glycero-3-phosphoethanolamine (n-C14:0) + ATP + Tetradecanoate (n-C14:0) => AMP + Phosphatidylethanolamine (ditetradecanoyl, n-C14:0) + Diphosphate  (cytosol)
   Genes: WP_057946260.1 or WP_082644668.1

19. 2-acyl-glycerophospho-glycerol acyltransferase (n-C14:0)
   2-Acyl-sn-glycero-3-phosphoglycerol (n-C14:0) + ATP + Tetradecanoate (n-C14:0) => AMP + Phosphatidylglycerol (ditetradecanoyl, n-C14:0) + Diphosphate  (cytosol)
   Genes: WP_057946260.1 or WP_082644668.1

20. Acyl-(acyl carrier protein):phosphate acyltransferase (C14:1)
   H+ + Phosphate + Cis-tetradec-7-enoyl-[acyl-carrier protein] (n-C14:1) => Acyl carrier protein + Tetradecanoyl-phosphate (n-C14:1)  (cytosol)

21. Acyl-phosphate:glycerol-3-phosphate acyltransferase (C14:1)
   Glycerol 3-phosphate + Tetradecanoyl-phosphate (n-C14:1) => 1-tetradec-7-enoyl-sn-glycerol 3-phosphate + H+ + Phosphate  (cytosol)
   Genes: WP_057948973.1

22. 1-tetradec-7-enoyl-sn-glycerol 3-phosphate O-acyltransferase (n-C14:1), EC 2.3.1.51
   1-tetradec-7-enoyl-sn-glycerol 3-phosphate + Cis-tetradec-7-enoyl-[acyl-carrier protein] (n-C14:1) => Acyl carrier protein + 1,2-ditetradec-7-enoyl-sn-glycerol 3-phosphate  (cytosol)
   Genes: WP_057949594.1

23. CDP-diacylglycerol synthetase (n-C14:1), EC 2.7.7.41
   CTP + H+ + 1,2-ditetradec-7-enoyl-sn-glycerol 3-phosphate => CDP-1,2-ditetradec-7-enoylglycerol + Diphosphate  (cytosol)
   Genes: WP_057946278.1 or WP_057948250.1

24. Phosphatidylglycerol synthase (n-C14:1)
   CDP-1,2-ditetradec-7-enoylglycerol + Glycerol 3-phosphate => CMP + H+ + Phosphatidylglycerophosphate (ditetradec-7-enoyl, n-C14:1)  (cytosol)
   Genes: WP_057947990.1

25. Phosphatidylglycerol phosphate phosphatase (n-C14:1)
   H2O + Phosphatidylglycerophosphate (ditetradec-7-enoyl, n-C14:1) => Phosphatidylglycerol (ditetradec-7-enoyl, n-C14:1) + Phosphate  (cytosol)
   Genes: WP_057946935.1

26. Phosphatidylserine syntase (n-C14:1)
   CDP-1,2-ditetradec-7-enoylglycerol + L-Serine => CMP + H+ + Phosphatidylserine (ditetradec-7-enoyl, n-C14:1)  (cytosol)

27. Phosphatidylserine decarboxylase (n-C14:1)
   H+ + Phosphatidylserine (ditetradec-7-enoyl, n-C14:1) => CO2 + Phosphatidylethanolamine (ditetradec-7-enoyl, n-C14:1)  (cytosol)

28. Phosphatidate phosphatase (n-C14:1)
   H2O + 1,2-ditetradec-7-enoyl-sn-glycerol 3-phosphate => 1,2-Diacyl-sn-glycerol (ditetradec-7-enoyl, n-C14:1) + Phosphate  (cytosol)
   Genes: WP_057946935.1

29. Diacylglycerol kinase (n-C14:1)
   1,2-Diacyl-sn-glycerol (ditetradec-7-enoyl, n-C14:1) + ATP => ADP + H+ + 1,2-ditetradec-7-enoyl-sn-glycerol 3-phosphate  (cytosol)
   Genes: WP_057948653.1

30. Acylphosphatase (C14:1)
   H2O + Tetradecanoyl-phosphate (n-C14:1) => 2 H+ + Phosphate + Tetradecenoate (n-C14:1)  (cytosol)
   Genes: WP_057948583.1

31. 2-acyl-glycerophospho-ethanolamine acyltransferase (n-C14:1)
   2-Acyl-sn-glycero-3-phosphoethanolamine (n-C14:1) + ATP + Tetradecenoate (n-C14:1) => AMP + Phosphatidylethanolamine (ditetradec-7-enoyl, n-C14:1) + Diphosphate  (cytosol)
   Genes: WP_057946260.1 or WP_082644668.1

32. 2-acyl-glycerophospho-glycerol acyltransferase (n-C14:1)
   2-Acyl-sn-glycero-3-phosphoglycerol (n-C14:1) + ATP + Tetradecenoate (n-C14:1) => AMP + Phosphatidylglycerol (ditetradec-7-enoyl, n-C14:1) + Diphosphate  (cytosol)
   Genes: WP_057946260.1 or WP_082644668.1

33. Glycerol-3-phosphate dehydrogenase (NADP), EC 1.1.1.94
   Dihydroxyacetone phosphate + H+ + Nicotinamide adenine dinucleotide phosphate - reduced => Glycerol 3-phosphate + Nicotinamide adenine dinucleotide phosphate  (cytosol)
   Genes: WP_057949500.1

34. Glycerol-3-phosphate acyltransferase (C12:0), EC 2.3.1.15
   Dodecanoyl-ACP (n-C12:0ACP) + Glycerol 3-phosphate => 1-dodecanoyl-sn-glycerol 3-phosphate + Acyl carrier protein  (cytosol)
   Genes: WP_057949881.1

35. 1-tetradecanoyl-sn-glycerol 3-phosphate O-acyltransferase (n-C12:0), EC 2.3.1.51
   1-dodecanoyl-sn-glycerol 3-phosphate + Dodecanoyl-ACP (n-C12:0ACP) => Acyl carrier protein + 1,2-didodecanoyl-sn-glycerol 3-phosphate  (cytosol)
   Genes: WP_057949594.1

36. CDP-diacylglycerol synthetase (n-C12:0), EC 2.7.7.41
   CTP + H+ + 1,2-didodecanoyl-sn-glycerol 3-phosphate => CDP-1,2-didodecanoylglycerol + Diphosphate  (cytosol)
   Genes: WP_057946278.1 or WP_057948250.1

37. Phosphatidylglycerol synthase (n-C12:0), EC 2.7.8.5
   CDP-1,2-didodecanoylglycerol + Glycerol 3-phosphate => CMP + H+ + Phosphatidylglycerophosphate (didodecanoyl, n-C12:0)  (cytosol)
   Genes: WP_057947990.1

38. Phosphatidylglycerol phosphate phosphatase (n-C14:0), EC 3.1.3.27
   H2O + Phosphatidylglycerophosphate (didodecanoyl, n-C12:0) => Phosphatidylglycerol (didodecanoyl, n-C12:0) + Phosphate  (cytosol)
   Genes: WP_057946935.1

39. Phosphatidylserine syntase (n-C12:0), EC 2.7.8.8
   CDP-1,2-didodecanoylglycerol + L-Serine => CMP + H+ + Phosphatidylserine (didodecanoyl, n-C12:0)  (cytosol)
   Genes: WP_057948865.1

40. Phosphatidylserine decarboxylase (n-C12:0), EC 4.1.1.65
   H+ + Phosphatidylserine (didodecanoyl, n-C12:0) => CO2 + Phosphatidylethanolamine (didodecanoyl, n-C12:0)  (cytosol)
   Genes: WP_057947307.1

41. Phosphatidate phosphatase (n-C12:0)
   H2O + 1,2-didodecanoyl-sn-glycerol 3-phosphate => 1,2-Diacyl-sn-glycerol (didodecanoyl, n-C12:0) + Phosphate  (cytosol)
   Genes: WP_057946935.1

42. Diacylglycerol kinase (n-C12:0)
   1,2-Diacyl-sn-glycerol (didodecanoyl, n-C12:0) + ATP => ADP + H+ + 1,2-didodecanoyl-sn-glycerol 3-phosphate  (cytosol)
   Genes: WP_057948653.1

43. Glycerol-3-phosphate acyltransferase (C16:0), EC 2.3.1.15
   Glycerol 3-phosphate + Palmitoyl-ACP (n-C16:0ACP) => 1-hexadecanoyl-sn-glycerol 3-phosphate + Acyl carrier protein  (cytosol)
   Genes: WP_057949881.1

44. 1-hexadecanoyl-sn-glycerol 3-phosphate O-acyltransferase (n-C16:0), EC 2.3.1.51
   1-hexadecanoyl-sn-glycerol 3-phosphate + Palmitoyl-ACP (n-C16:0ACP) => Acyl carrier protein + 1,2-dihexadecanoyl-sn-glycerol 3-phosphate  (cytosol)
   Genes: WP_057949594.1 or WP_082644241.1

45. CDP-diacylglycerol synthetase (n-C16:0), EC 2.7.7.41
   CTP + H+ + 1,2-dihexadecanoyl-sn-glycerol 3-phosphate => CDP-1,2-dihexadecanoylglycerol + Diphosphate  (cytosol)
   Genes: WP_057946278.1 or WP_057948250.1

46. CDPPT160
   CDP-1,2-dihexadecanoylglycerol + Myo-Inositol => CMP + H+ + Phosphatidyl 1D myo inositol  (cytosol)

47. Phosphatidylglycerol synthase (n-C16:0), EC 2.7.8.5
   CDP-1,2-dihexadecanoylglycerol + Glycerol 3-phosphate => CMP + H+ + Phosphatidylglycerophosphate (dihexadecanoyl, n-C16:0)  (cytosol)
   Genes: WP_057947990.1

48. Phosphatidylglycerol phosphate phosphatase (n-C16:0), EC 3.1.3.27
   H2O + Phosphatidylglycerophosphate (dihexadecanoyl, n-C16:0) => Phosphatidylglycerol (dihexadecanoyl, n-C16:0) + Phosphate  (cytosol)
   Genes: WP_057946935.1

49. Phosphatidylserine syntase (n-C16:0), EC 2.7.8.8
   CDP-1,2-dihexadecanoylglycerol + L-Serine => CMP + H+ + Phosphatidylserine (dihexadecanoyl, n-C16:0)  (cytosol)
   Genes: WP_057948865.1

50. Phosphatidylserine decarboxylase (n-C16:0), EC 4.1.1.65
   H+ + Phosphatidylserine (dihexadecanoyl, n-C16:0) => CO2 + Phosphatidylethanolamine (dihexadecanoyl, n-C16:0)  (cytosol)
   Genes: WP_057947307.1

51. Phosphatidate phosphatase (n-C16:0), EC 3.1.3.4
   H2O + 1,2-dihexadecanoyl-sn-glycerol 3-phosphate => 1,2-Diacyl-sn-glycerol (dihexadecanoyl, n-C16:0) + Phosphate  (cytosol)
   Genes: WP_057946935.1 or WP_082644406.1

52. Diacylglycerol kinase (n-C16:0), EC 2.7.1.107
   1,2-Diacyl-sn-glycerol (dihexadecanoyl, n-C16:0) + ATP => ADP + H+ + 1,2-dihexadecanoyl-sn-glycerol 3-phosphate  (cytosol)
   Genes: WP_057948653.1

53. Glycerol-3-phosphate acyltransferase (C16:1), EC 2.3.1.15
   Glycerol 3-phosphate + Cis-hexadec-9-enoyl-[acyl-carrier protein] (n-C16:1) => 1-hexadec-9-enoyl-sn-glycerol 3-phosphate + Acyl carrier protein  (cytosol)
   Genes: WP_057949881.1

54. 1-hexadec-7-enoyl-sn-glycerol 3-phosphate O-acyltransferase (n-C16:1), EC 2.3.1.51
   1-hexadec-9-enoyl-sn-glycerol 3-phosphate + Cis-hexadec-9-enoyl-[acyl-carrier protein] (n-C16:1) => Acyl carrier protein + 1,2-dihexadec-9-enoyl-sn-glycerol 3-phosphate  (cytosol)
   Genes: WP_057949594.1 or WP_082644241.1

55. CDP-diacylglycerol synthetase (n-C16:1), EC 2.7.7.41
   CTP + H+ + 1,2-dihexadec-9-enoyl-sn-glycerol 3-phosphate => CDP-1,2-dihexadec-9-enoylglycerol + Diphosphate  (cytosol)
   Genes: WP_057946278.1 or WP_057948250.1

56. Phosphatidylglycerol synthase (n-C16:1), EC 2.7.8.5
   CDP-1,2-dihexadec-9-enoylglycerol + Glycerol 3-phosphate => CMP + H+ + Phosphatidylglycerophosphate (dihexadec-9-enoyl, n-C16:1)  (cytosol)
   Genes: WP_057947990.1

57. Phosphatidylglycerol phosphate phosphatase (n-C16:1), EC 3.1.3.27
   H2O + Phosphatidylglycerophosphate (dihexadec-9-enoyl, n-C16:1) => Phosphatidylglycerol (dihexadec-9-enoyl, n-C16:1) + Phosphate  (cytosol)
   Genes: WP_057946935.1

58. Phosphatidylserine syntase (n-C16:1), EC 2.7.8.8
   CDP-1,2-dihexadec-9-enoylglycerol + L-Serine => CMP + H+ + Phosphatidylserine (dihexadec-9-enoyl, n-C16:1)  (cytosol)
   Genes: WP_057948865.1

59. Phosphatidylserine decarboxylase (n-C16:1), EC 4.1.1.65
   H+ + Phosphatidylserine (dihexadec-9-enoyl, n-C16:1) => CO2 + Phosphatidylethanolamine (dihexadec-9enoyl, n-C16:1)  (cytosol)
   Genes: WP_057947307.1

60. Phosphatidate phosphatase (n-C16:1)
   H2O + 1,2-dihexadec-9-enoyl-sn-glycerol 3-phosphate => 1,2-Diacyl-sn-glycerol (dihexadec-9-enoyl, n-C16:1) + Phosphate  (cytosol)
   Genes: WP_057946935.1

61. Diacylglycerol kinase (n-C16:1)
   1,2-Diacyl-sn-glycerol (dihexadec-9-enoyl, n-C16:1) + ATP => ADP + H+ + 1,2-dihexadec-9-enoyl-sn-glycerol 3-phosphate  (cytosol)
   Genes: WP_057948653.1

62. Glycerol-3-phosphate acyltransferase (C18:0), EC 2.3.1.15
   Glycerol 3-phosphate + Octadecanoyl-ACP (n-C18:0ACP) => 1-octadecanoyl-sn-glycerol 3-phosphate + Acyl carrier protein  (cytosol)
   Genes: WP_057949881.1

63. 1-octadecanoyl-sn-glycerol 3-phosphate O-acyltransferase (n-C18:0), EC 2.3.1.51
   1-octadecanoyl-sn-glycerol 3-phosphate + Octadecanoyl-ACP (n-C18:0ACP) => Acyl carrier protein + 1,2-dioctadecanoyl-sn-glycerol 3-phosphate  (cytosol)
   Genes: WP_057949594.1 or WP_082644241.1

64. CDP-diacylglycerol synthetase (n-C18:0), EC 2.7.7.41
   CTP + H+ + 1,2-dioctadecanoyl-sn-glycerol 3-phosphate => CDP-1,2-dioctadecanoylglycerol + Diphosphate  (cytosol)
   Genes: WP_057946278.1 or WP_057948250.1

65. Phosphatidylglycerol synthase (n-C18:0), EC 2.7.8.5
   CDP-1,2-dioctadecanoylglycerol + Glycerol 3-phosphate => CMP + H+ + Phosphatidylglycerophosphate (dioctadecanoyl, n-C18:0)  (cytosol)
   Genes: WP_057947990.1

66. Phosphatidylglycerol phosphate phosphatase (n-C18:0), EC 3.1.3.27
   H2O + Phosphatidylglycerophosphate (dioctadecanoyl, n-C18:0) => Phosphatidylglycerol (dioctadecanoyl, n-C18:0) + Phosphate  (cytosol)
   Genes: WP_057946935.1

67. Phosphatidylserine syntase (n-C18:0), EC 2.7.8.8
   CDP-1,2-dioctadecanoylglycerol + L-Serine => CMP + H+ + Phosphatidylserine (dioctadecanoyl, n-C18:0)  (cytosol)
   Genes: WP_057948865.1

68. Phosphatidylserine decarboxylase (n-C18:0), EC 4.1.1.65
   H+ + Phosphatidylserine (dioctadecanoyl, n-C18:0) => CO2 + Phosphatidylethanolamine (dioctadecanoyl, n-C18:0)  (cytosol)
   Genes: WP_057947307.1

69. Phosphatidate phosphatase (n-C18:0)
   H2O + 1,2-dioctadecanoyl-sn-glycerol 3-phosphate => 1,2-Diacyl-sn-glycerol (dioctadecanoyl, n-C18:0) + Phosphate  (cytosol)
   Genes: WP_057946935.1

70. Diacylglycerol kinase (n-C18:0)
   1,2-Diacyl-sn-glycerol (dioctadecanoyl, n-C18:0) + ATP => ADP + H+ + 1,2-dioctadecanoyl-sn-glycerol 3-phosphate  (cytosol)
   Genes: WP_057948653.1

71. Glycerol-3-phosphate acyltransferase (C18:1), EC 2.3.1.15
   Glycerol 3-phosphate + Cis-octadec-11-enoyl-[acyl-carrier protein] (n-C18:1) => 1-octadec-11-enoyl-sn-glycerol 3-phosphate + Acyl carrier protein  (cytosol)
   Genes: WP_057949881.1

72. 1-octadec-7-enoyl-sn-glycerol 3-phosphate O-acyltransferase (n-C18:1), EC 2.3.1.51
   1-octadec-11-enoyl-sn-glycerol 3-phosphate + Cis-octadec-11-enoyl-[acyl-carrier protein] (n-C18:1) => Acyl carrier protein + 1,2-dioctadec-11-enoyl-sn-glycerol 3-phosphate  (cytosol)
   Genes: WP_057949594.1 or WP_082644241.1

73. CDP-diacylglycerol synthetase (n-C18:1), EC 2.7.7.41
   CTP + H+ + 1,2-dioctadec-11-enoyl-sn-glycerol 3-phosphate => CDP-1,2-dioctadec-11-enoylglycerol + Diphosphate  (cytosol)
   Genes: WP_057946278.1 or WP_057948250.1

74. Phosphatidylglycerol synthase (n-C18:1), EC 2.7.8.5
   CDP-1,2-dioctadec-11-enoylglycerol + Glycerol 3-phosphate => CMP + H+ + Phosphatidylglycerophosphate (dioctadec-11-enoyl, n-C18:1)  (cytosol)
   Genes: WP_057947990.1

75. Phosphatidylglycerol phosphate phosphatase (n-C18:1), EC 3.1.3.27
   H2O + Phosphatidylglycerophosphate (dioctadec-11-enoyl, n-C18:1) => Phosphatidylglycerol (dioctadec-11-enoyl, n-C18:1) + Phosphate  (cytosol)
   Genes: WP_057946935.1

76. Phosphatidylserine syntase (n-C18:1), EC 2.7.8.8
   CDP-1,2-dioctadec-11-enoylglycerol + L-Serine => CMP + H+ + Phosphatidylserine (dioctadec-11-enoyl, n-C18:1)  (cytosol)
   Genes: WP_057948865.1

77. Phosphatidylserine decarboxylase (n-C18:1), EC 4.1.1.65
   H+ + Phosphatidylserine (dioctadec-11-enoyl, n-C18:1) => CO2 + Phosphatidylethanolamine (dioctadec-11-enoyl, n-C18:1)  (cytosol)
   Genes: WP_057947307.1

78. Phosphatidate phosphatase (n-C18:1)
   H2O + 1,2-dioctadec-11-enoyl-sn-glycerol 3-phosphate => 1,2-Diacyl-sn-glycerol (dioctadec-11-enoyl, n-C18:1) + Phosphate  (cytosol)
   Genes: WP_057946935.1

79. Diacylglycerol kinase (n-C18:1)
   1,2-Diacyl-sn-glycerol (dioctadec-11-enoyl, n-C18:1) + ATP => ADP + H+ + 1,2-dioctadec-11-enoyl-sn-glycerol 3-phosphate  (cytosol)
   Genes: WP_057948653.1

80. Lysophospholipase L2 (2-acylglycerophosphoethanolamine, n-C16:0), EC 3.1.1.5
   2-Acyl-sn-glycero-3-phosphoethanolamine (n-C16:0) + H2O => Sn-Glycero-3-phosphoethanolamine + H+ + Hexadecanoate (n-C16:0)  (cytosol)
   Genes: WP_057946272.1

81. Glycerophosphodiester phosphodiesterase (Glycerophosphoethanolamine), EC 3.1.4.46
   Sn-Glycero-3-phosphoethanolamine + H2O => Ethanolamine + Glycerol 3-phosphate + H+  (cytosol)
   Genes: WP_057948038.1 or WP_082644848.1

82. 2-acyl-glycerophospho-ethanolamine acyltransferase (n-C16:0), EC 2.3.1.40
   2-Acyl-sn-glycero-3-phosphoethanolamine (n-C16:0) + ATP + Hexadecanoate (n-C16:0) => AMP + Phosphatidylethanolamine (dihexadecanoyl, n-C16:0) + Diphosphate  (cytosol)
   Genes: WP_057946260.1 or WP_082644668.1

83. 2-acyl-glycerophospho-glycerol acyltransferase (n-C16:0)
   2-Acyl-sn-glycero-3-phosphoglycerol (n-C16:0) + ATP + Hexadecanoate (n-C16:0) => AMP + Phosphatidylglycerol (dihexadecanoyl, n-C16:0) + Diphosphate  (cytosol)
   Genes: WP_057946260.1 or WP_082644668.1

84. Lysophospholipase L2 (2-acylglycerophosphoethanolamine, n-C18:0), EC 3.1.1.5
   2-Acyl-sn-glycero-3-phosphoethanolamine (n-C18:0) + H2O => Sn-Glycero-3-phosphoethanolamine + H+ + Octadecanoate (n-C18:0)  (cytosol)
   Genes: WP_057946272.1

85. 2-acyl-glycerophospho-ethanolamine acyltransferase (n-C18:0), EC 2.3.1.40
   2-Acyl-sn-glycero-3-phosphoethanolamine (n-C18:0) + ATP + Octadecanoate (n-C18:0) => AMP + Phosphatidylethanolamine (dioctadecanoyl, n-C18:0) + Diphosphate  (cytosol)
   Genes: WP_057946260.1 or WP_082644668.1

86. 2-acyl-glycerophospho-glycerol acyltransferase (n-C18:0)
   2-Acyl-sn-glycero-3-phosphoglycerol (n-C18:0) + ATP + Octadecanoate (n-C18:0) => AMP + Phosphatidylglycerol (dioctadecanoyl, n-C18:0) + Diphosphate  (cytosol)
   Genes: WP_057946260.1 or WP_082644668.1

87. Phosphatidylglycerol phosphate phosphatase (periplasm, n-C14:0), EC 3.1.3.27
   H2O + Phosphatidylglycerophosphate (didodecanoyl, n-C12:0) => Phosphatidylglycerol (didodecanoyl, n-C12:0) + Phosphate  (periplasm)
   Genes: WP_057946935.1

88. Cardiolipin synthase (periplasmic, n-C12:0)
   2 Phosphatidylglycerol (didodecanoyl, n-C12:0) <=> Cardiolipin (tetradodecanoyl, n-C12:0) + Glycerol  (periplasm)
   Genes: WP_057945995.1 or WP_057946263.1 or WP_057949614.1

89. Cardiolipin hydrolase (periplasm, n-C12:0)
   Cardiolipin (tetradodecanoyl, n-C12:0) + H2O => H+ + 1,2-didodecanoyl-sn-glycerol 3-phosphate + Phosphatidylglycerol (didodecanoyl, n-C12:0)  (periplasm)

90. Phospholipase A2 (phosphatidate, n-C12:0) (periplasm), EC 3.1.1.4
   H2O + 1,2-didodecanoyl-sn-glycerol 3-phosphate => 1-dodecanoyl-sn-glycerol 3-phosphate + Dodecanoate (n-C12:0) + H+  (periplasm)
   Genes: WP_057948018.1

91. Lysophospholipase L1 (2-acylglycerophosphotidate, n-C12:0) (periplasm), EC 3.1.1.5
   1-dodecanoyl-sn-glycerol 3-phosphate + H2O => Dodecanoate (n-C12:0) + Glycerol 3-phosphate + H+  (periplasm)
   Genes: WP_057949938.1

92. Phospholipase A1 (phosphatidylglycerol, n-C12:0) (periplasm)
   H2O + Phosphatidylglycerol (didodecanoyl, n-C12:0) => 2-Acyl-sn-glycero-3-phosphoglycerol (n-C12:0) + Dodecanoate (n-C12:0) + H+  (periplasm)
   Genes: WP_057948018.1

93. Phospholipase A2 (phosphatidylglycerol, n-C12:0) (periplasm)
   H2O + Phosphatidylglycerol (didodecanoyl, n-C12:0) => 1-Acyl-sn-glycero-3-phosphoglycerol (n-C12:0) + Dodecanoate (n-C12:0) + H+  (periplasm)
   Genes: WP_057948018.1

94. Lysophospholipase L1 (2-acylglycerophosphoglycerol, n-C12:0) (periplasm)
   1-Acyl-sn-glycero-3-phosphoglycerol (n-C12:0) + H2O => Dodecanoate (n-C12:0) + Glycerophosphoglycerol + H+  (periplasm)
   Genes: WP_057949938.1

95. Glycerophosphodiester phosphodiesterase (Glycerophosphoglycerol), EC 3.1.4.46
   Glycerophosphoglycerol + H2O => Glycerol + Glycerol 3-phosphate + H+  (periplasm)

96. Cardiolipin synthase (periplasmic, n-C14:0)
   2 Phosphatidylglycerol (ditetradecanoyl, n-C14:0) <=> Cardiolipin (tetratetradecanoyl, n-C14:0) + Glycerol  (periplasm)
   Genes: WP_057945995.1 or WP_057946263.1 or WP_057949614.1

97. Cardiolipin hydrolase (periplasm, n-C14:0)
   Cardiolipin (tetratetradecanoyl, n-C14:0) + H2O => H+ + 1,2-ditetradecanoyl-sn-glycerol 3-phosphate + Phosphatidylglycerol (ditetradecanoyl, n-C14:0)  (periplasm)

98. Phospholipase A2 (phosphatidate, n-C14:0) (periplasm), EC 3.1.1.4
   H2O + 1,2-ditetradecanoyl-sn-glycerol 3-phosphate => 1-tetradecanoyl-sn-glycerol 3-phosphate + H+ + Tetradecanoate (n-C14:0)  (periplasm)
   Genes: WP_057948018.1

99. Lysophospholipase L1 (2-acylglycerophosphotidate, n-C14:0) (periplasm), EC 3.1.1.5
   1-tetradecanoyl-sn-glycerol 3-phosphate + H2O => Glycerol 3-phosphate + H+ + Tetradecanoate (n-C14:0)  (periplasm)
   Genes: WP_057949938.1

100. Phospholipase A1 (phosphatidylglycerol, n-C14:0) (periplasm)
   H2O + Phosphatidylglycerol (ditetradecanoyl, n-C14:0) => 2-Acyl-sn-glycero-3-phosphoglycerol (n-C14:0) + H+ + Tetradecanoate (n-C14:0)  (periplasm)
   Genes: WP_057948018.1

101. Phospholipase A2 (phosphatidylglycerol, n-C14:0) (periplasm)
   H2O + Phosphatidylglycerol (ditetradecanoyl, n-C14:0) => 1-Acyl-sn-glycero-3-phosphoglycerol (n-C14:0) + H+ + Tetradecanoate (n-C14:0)  (periplasm)
   Genes: WP_057948018.1

102. Lysophospholipase L1 (2-acylglycerophosphoglycerol, n-C14:0) (periplasm)
   1-Acyl-sn-glycero-3-phosphoglycerol (n-C14:0) + H2O => Glycerophosphoglycerol + H+ + Tetradecanoate (n-C14:0)  (periplasm)
   Genes: WP_057949938.1

103. Cardiolipin synthase (periplasmic, n-C14:1)
   2 Phosphatidylglycerol (ditetradec-7-enoyl, n-C14:1) <=> Cardiolipin (tetratetradec-7-enoyl, n-C14:1) + Glycerol  (periplasm)
   Genes: WP_057945995.1 or WP_057946263.1 or WP_057949614.1

104. Cardiolipin hydrolase (periplasm, n-C14:1)
   Cardiolipin (tetratetradec-7-enoyl, n-C14:1) + H2O => H+ + 1,2-ditetradec-7-enoyl-sn-glycerol 3-phosphate + Phosphatidylglycerol (ditetradec-7-enoyl, n-C14:1)  (periplasm)

105. Phospholipase A2 (phosphatidate, n-C14:1) (periplasm), EC 3.1.1.4
   H2O + 1,2-ditetradec-7-enoyl-sn-glycerol 3-phosphate => 1-tetradec-7-enoyl-sn-glycerol 3-phosphate + H+ + Tetradecenoate (n-C14:1)  (periplasm)
   Genes: WP_057948018.1

106. Lysophospholipase L1 (2-acylglycerophosphotidate, n-C14:1) (periplasm), EC 3.1.1.5
   1-tetradec-7-enoyl-sn-glycerol 3-phosphate + H2O => Glycerol 3-phosphate + H+ + Tetradecenoate (n-C14:1)  (periplasm)
   Genes: WP_057949938.1

107. Phospholipase A1 (phosphatidylglycerol, n-C14:1) (periplasm)
   H2O + Phosphatidylglycerol (ditetradec-7-enoyl, n-C14:1) => 2-Acyl-sn-glycero-3-phosphoglycerol (n-C14:1) + H+ + Tetradecenoate (n-C14:1)  (periplasm)
   Genes: WP_057948018.1

108. Phospholipase A2 (phosphatidylglycerol, n-C14:1) (periplasm)
   H2O + Phosphatidylglycerol (ditetradec-7-enoyl, n-C14:1) => 1-Acyl-sn-glycero-3-phosphoglycerol (n-C14:1) + H+ + Tetradecenoate (n-C14:1)  (periplasm)
   Genes: WP_057948018.1

109. Lysophospholipase L1 (2-acylglycerophosphoglycerol, n-C14:1) (periplasm)
   1-Acyl-sn-glycero-3-phosphoglycerol (n-C14:1) + H2O => Glycerophosphoglycerol + H+ + Tetradecenoate (n-C14:1)  (periplasm)
   Genes: WP_057949938.1

110. Cardiolipin synthase (periplasmic, n-C16:0)
   2 Phosphatidylglycerol (dihexadecanoyl, n-C16:0) <=> Cardiolipin (tetrahexadecanoyl, n-C16:0) + Glycerol  (periplasm)
   Genes: WP_057945995.1 or WP_057946263.1 or WP_057949614.1

111. Cardiolipin hydrolase (periplasm, n-C16:0)
   Cardiolipin (tetrahexadecanoyl, n-C16:0) + H2O => H+ + 1,2-dihexadecanoyl-sn-glycerol 3-phosphate + Phosphatidylglycerol (dihexadecanoyl, n-C16:0)  (periplasm)

112. Phospholipase A2 (phosphatidate, n-C16:0) (periplasm), EC 3.1.1.4
   H2O + 1,2-dihexadecanoyl-sn-glycerol 3-phosphate => 1-hexadecanoyl-sn-glycerol 3-phosphate + H+ + Hexadecanoate (n-C16:0)  (periplasm)
   Genes: WP_057948018.1

113. Lysophospholipase L1 (2-acylglycerophosphotidate, n-C16:0) (periplasm), EC 3.1.1.5
   1-hexadecanoyl-sn-glycerol 3-phosphate + H2O => Glycerol 3-phosphate + H+ + Hexadecanoate (n-C16:0)  (periplasm)
   Genes: WP_057949938.1

114. Phospholipase A1 (phosphatidylglycerol, n-C16:0) (periplasm)
   H2O + Phosphatidylglycerol (dihexadecanoyl, n-C16:0) => 2-Acyl-sn-glycero-3-phosphoglycerol (n-C16:0) + H+ + Hexadecanoate (n-C16:0)  (periplasm)
   Genes: WP_057948018.1

115. Phospholipase A2 (phosphatidylglycerol, n-C16:0) (periplasm)
   H2O + Phosphatidylglycerol (dihexadecanoyl, n-C16:0) => 1-Acyl-sn-glycero-3-phosphoglycerol (n-C16:0) + H+ + Hexadecanoate (n-C16:0)  (periplasm)
   Genes: WP_057948018.1

116. Lysophospholipase L1 (2-acylglycerophosphoglycerol, n-C16:0) (periplasm)
   1-Acyl-sn-glycero-3-phosphoglycerol (n-C16:0) + H2O => Glycerophosphoglycerol + H+ + Hexadecanoate (n-C16:0)  (periplasm)
   Genes: WP_057949938.1

117. Cardiolipin synthase (periplasmic, n-C16:1)
   2 Phosphatidylglycerol (dihexadec-9-enoyl, n-C16:1) <=> Cardiolipin (tetrahexadec-9-enoyl, n-C16:1) + Glycerol  (periplasm)
   Genes: WP_057945995.1 or WP_057946263.1 or WP_057949614.1

118. Cardiolipin hydrolase (periplasm, n-C16:1)
   Cardiolipin (tetrahexadec-9-enoyl, n-C16:1) + H2O => H+ + 1,2-dihexadec-9-enoyl-sn-glycerol 3-phosphate + Phosphatidylglycerol (dihexadec-9-enoyl, n-C16:1)  (periplasm)

119. Phospholipase A2 (phosphatidate, n-C16:1) (periplasm)
   H2O + 1,2-dihexadec-9-enoyl-sn-glycerol 3-phosphate => 1-hexadec-9-enoyl-sn-glycerol 3-phosphate + H+ + Hexadecenoate (n-C16:1)  (periplasm)
   Genes: WP_057948018.1

120. Lysophospholipase L1 (2-acylglycerophosphotidate, n-C16:1) (periplasm)
   1-hexadec-9-enoyl-sn-glycerol 3-phosphate + H2O => Glycerol 3-phosphate + H+ + Hexadecenoate (n-C16:1)  (periplasm)
   Genes: WP_057949938.1

121. Phospholipase A1 (phosphatidylglycerol, n-C16:1) (periplasm)
   H2O + Phosphatidylglycerol (dihexadec-9-enoyl, n-C16:1) => 2-Acyl-sn-glycero-3-phosphoglycerol (n-C16:1) + H+ + Hexadecenoate (n-C16:1)  (periplasm)
   Genes: WP_057948018.1

122. Phospholipase A2 (phosphatidylglycerol, n-C16:1) (periplasm)
   H2O + Phosphatidylglycerol (dihexadec-9-enoyl, n-C16:1) => 1-Acyl-sn-glycero-3-phosphoglycerol (n-C16:1) + H+ + Hexadecenoate (n-C16:1)  (periplasm)
   Genes: WP_057948018.1

123. Lysophospholipase L1 (2-acylglycerophosphoglycerol, n-C16:1) (periplasm)
   1-Acyl-sn-glycero-3-phosphoglycerol (n-C16:1) + H2O => Glycerophosphoglycerol + H+ + Hexadecenoate (n-C16:1)  (periplasm)
   Genes: WP_057949938.1

124. Cardiolipin synthase (periplasmic, n-C18:0)
   2 Phosphatidylglycerol (dioctadecanoyl, n-C18:0) <=> Cardiolipin (tetraoctadecanoyl, n-C18:0) + Glycerol  (periplasm)
   Genes: WP_057945995.1 or WP_057946263.1 or WP_057949614.1

125. Cardiolipin hydrolase (periplasm, n-C18:0)
   Cardiolipin (tetraoctadecanoyl, n-C18:0) + H2O => H+ + 1,2-dioctadecanoyl-sn-glycerol 3-phosphate + Phosphatidylglycerol (dioctadecanoyl, n-C18:0)  (periplasm)

126. Phospholipase A2 (phosphatidate, n-C18:0) (periplasm), EC 3.1.1.4
   H2O + 1,2-dioctadecanoyl-sn-glycerol 3-phosphate => 1-octadecanoyl-sn-glycerol 3-phosphate + H+ + Octadecanoate (n-C18:0)  (periplasm)
   Genes: WP_057948018.1

127. Lysophospholipase L1 (2-acylglycerophosphotidate, n-C18:0) (periplasm), EC 3.1.1.5
   1-octadecanoyl-sn-glycerol 3-phosphate + H2O => Glycerol 3-phosphate + H+ + Octadecanoate (n-C18:0)  (periplasm)
   Genes: WP_057949938.1

128. Phospholipase A1 (phosphatidylglycerol, n-C18:0) (periplasm)
   H2O + Phosphatidylglycerol (dioctadecanoyl, n-C18:0) => 2-Acyl-sn-glycero-3-phosphoglycerol (n-C18:0) + H+ + Octadecanoate (n-C18:0)  (periplasm)
   Genes: WP_057948018.1

129. Phospholipase A2 (phosphatidylglycerol, n-C18:0) (periplasm)
   H2O + Phosphatidylglycerol (dioctadecanoyl, n-C18:0) => 1-Acyl-sn-glycero-3-phosphoglycerol (n-C18:0) + H+ + Octadecanoate (n-C18:0)  (periplasm)
   Genes: WP_057948018.1

130. Lysophospholipase L1 (2-acylglycerophosphoglycerol, n-C18:0) (periplasm)
   1-Acyl-sn-glycero-3-phosphoglycerol (n-C18:0) + H2O => Glycerophosphoglycerol + H+ + Octadecanoate (n-C18:0)  (periplasm)
   Genes: WP_057949938.1

131. Cardiolipin synthase (periplasmic, n-C18:1)
   2 Phosphatidylglycerol (dioctadec-11-enoyl, n-C18:1) <=> Cardiolipin (tetraoctadec-11-enoyl, n-C18:1) + Glycerol  (periplasm)
   Genes: WP_057945995.1 or WP_057946263.1 or WP_057949614.1

132. Cardiolipin hydrolase (periplasm, n-C18:1)
   Cardiolipin (tetraoctadec-11-enoyl, n-C18:1) + H2O => H+ + 1,2-dioctadec-11-enoyl-sn-glycerol 3-phosphate + Phosphatidylglycerol (dioctadec-11-enoyl, n-C18:1)  (periplasm)

133. Phospholipase A2 (phosphatidate, n-C18:1) (periplasm)
   H2O + 1,2-dioctadec-11-enoyl-sn-glycerol 3-phosphate => 1-octadec-11-enoyl-sn-glycerol 3-phosphate + H+ + Octadecenoate (n-C18:1)  (periplasm)
   Genes: WP_057948018.1

134. Lysophospholipase L1 (2-acylglycerophosphotidate, n-C18:1) (periplasm)
   1-octadec-11-enoyl-sn-glycerol 3-phosphate + H2O => Glycerol 3-phosphate + H+ + Octadecenoate (n-C18:1)  (periplasm)
   Genes: WP_057949938.1

135. Phospholipase A1 (phosphatidylglycerol, n-C18:1) (periplasm)
   H2O + Phosphatidylglycerol (dioctadec-11-enoyl, n-C18:1) => 2-Acyl-sn-glycero-3-phosphoglycerol (n-C18:1) + H+ + Octadecenoate (n-C18:1)  (periplasm)
   Genes: WP_057948018.1

136. Phospholipase A2 (phosphatidylglycerol, n-C18:1) (periplasm)
   H2O + Phosphatidylglycerol (dioctadec-11-enoyl, n-C18:1) => 1-Acyl-sn-glycero-3-phosphoglycerol (n-C18:1) + H+ + Octadecenoate (n-C18:1)  (periplasm)
   Genes: WP_057948018.1

137. Lysophospholipase L1 (2-acylglycerophosphoglycerol, n-C18:1) (periplasm)
   1-Acyl-sn-glycero-3-phosphoglycerol (n-C18:1) + H2O => Glycerophosphoglycerol + H+ + Octadecenoate (n-C18:1)  (periplasm)
   Genes: WP_057949938.1

138. Phosphatidylglycerol phosphate phosphatase (periplasm, n-C14:0)
   H2O + Phosphatidylglycerophosphate (ditetradecanoyl, n-C14:0) => Phosphatidylglycerol (ditetradecanoyl, n-C14:0) + Phosphate  (periplasm)
   Genes: WP_057946935.1

139. Phosphatidylglycerol phosphate phosphatase (periplasm, n-C14:1)
   H2O + Phosphatidylglycerophosphate (ditetradec-7-enoyl, n-C14:1) => Phosphatidylglycerol (ditetradec-7-enoyl, n-C14:1) + Phosphate  (periplasm)
   Genes: WP_057946935.1

140. Phosphatidylglycerol phosphate phosphatase (periplasm, n-C16:0), EC 3.1.3.27
   H2O + Phosphatidylglycerophosphate (dihexadecanoyl, n-C16:0) => Phosphatidylglycerol (dihexadecanoyl, n-C16:0) + Phosphate  (periplasm)
   Genes: WP_057946935.1

141. Phosphatidylglycerol phosphate phosphatase (periplasm, n-C16:1), EC 3.1.3.27
   H2O + Phosphatidylglycerophosphate (dihexadec-9-enoyl, n-C16:1) => Phosphatidylglycerol (dihexadec-9-enoyl, n-C16:1) + Phosphate  (periplasm)
   Genes: WP_057946935.1

142. Phosphatidylglycerol phosphate phosphatase (periplasm, n-C18:0), EC 3.1.3.27
   H2O + Phosphatidylglycerophosphate (dioctadecanoyl, n-C18:0) => Phosphatidylglycerol (dioctadecanoyl, n-C18:0) + Phosphate  (periplasm)
   Genes: WP_057946935.1

143. Phosphatidylglycerol phosphate phosphatase (periplasm, n-C18:1), EC 3.1.3.27
   H2O + Phosphatidylglycerophosphate (dioctadec-11-enoyl, n-C18:1) => Phosphatidylglycerol (dioctadec-11-enoyl, n-C18:1) + Phosphate  (periplasm)
   Genes: WP_057946935.1

144. Phospholipase A1 (phosphatidylethanolamine, n-C12:0) (periplasm)
   H2O + Phosphatidylethanolamine (didodecanoyl, n-C12:0) => 2-Acyl-sn-glycero-3-phosphoethanolamine (n-C12:0) + Dodecanoate (n-C12:0) + H+  (periplasm)
   Genes: WP_057948018.1

145. Phospholipase A1 (phosphatidylethanolamine, n-C14:0) (periplasm)
   H2O + Phosphatidylethanolamine (ditetradecanoyl, n-C14:0) => 2-Acyl-sn-glycero-3-phosphoethanolamine (n-C14:0) + H+ + Tetradecanoate (n-C14:0)  (periplasm)
   Genes: WP_057948018.1

146. Phospholipase A1 (phosphatidylethanolamine, n-C14:1) (periplasm)
   H2O + Phosphatidylethanolamine (ditetradec-7-enoyl, n-C14:1) => 2-Acyl-sn-glycero-3-phosphoethanolamine (n-C14:1) + H+ + Tetradecenoate (n-C14:1)  (periplasm)
   Genes: WP_057948018.1

147. Phospholipase A1 (phosphatidylethanolamine, n-C16:0) (periplasm), EC 3.1.1.32
   H2O + Phosphatidylethanolamine (dihexadecanoyl, n-C16:0) => 2-Acyl-sn-glycero-3-phosphoethanolamine (n-C16:0) + H+ + Hexadecanoate (n-C16:0)  (periplasm)
   Genes: WP_057948018.1

148. Phospholipase A1 (phosphatidylethanolamine, n-C16:1) (periplasm)
   H2O + Phosphatidylethanolamine (dihexadec-9enoyl, n-C16:1) => 2-Acyl-sn-glycero-3-phosphoethanolamine (n-C16:1) + H+ + Hexadecenoate (n-C16:1)  (periplasm)
   Genes: WP_057948018.1

149. Phospholipase A1 (phosphatidylethanolamine, n-C18:0) (periplasm), EC 3.1.1.32
   H2O + Phosphatidylethanolamine (dioctadecanoyl, n-C18:0) => 2-Acyl-sn-glycero-3-phosphoethanolamine (n-C18:0) + H+ + Octadecanoate (n-C18:0)  (periplasm)
   Genes: WP_057948018.1

150. Phospholipase A1 (phosphatidylethanolamine, n-C18:1) (periplasm)
   H2O + Phosphatidylethanolamine (dioctadec-11-enoyl, n-C18:1) => 2-Acyl-sn-glycero-3-phosphoethanolamine (n-C18:1) + H+ + Octadecenoate (n-C18:1)  (periplasm)
   Genes: WP_057948018.1

151. Phospholipase A2 (phosphatidylethanolamine, n-C12:0) (periplasm)
   H2O + Phosphatidylethanolamine (didodecanoyl, n-C12:0) => 1-Acyl-sn-glycero-3-phosphoethanolamine (n-C12:0) + Dodecanoate (n-C12:0) + H+  (periplasm)
   Genes: WP_057948018.1

152. Lysophospholipase L1 (2-acylglycerophosphoethanolamine, n-C12:0) (periplasm)
   1-Acyl-sn-glycero-3-phosphoethanolamine (n-C12:0) + H2O => Dodecanoate (n-C12:0) + Sn-Glycero-3-phosphoethanolamine + H+  (periplasm)
   Genes: WP_057949938.1

153. Phospholipase A2 (phosphatidylethanolamine, n-C14:0) (periplasm)
   H2O + Phosphatidylethanolamine (ditetradecanoyl, n-C14:0) => 1-Acyl-sn-glycero-3-phosphoethanolamine (n-C14:0) + H+ + Tetradecanoate (n-C14:0)  (periplasm)
   Genes: WP_057948018.1

154. Lysophospholipase L1 (2-acylglycerophosphoethanolamine, n-C14:0) (periplasm)
   1-Acyl-sn-glycero-3-phosphoethanolamine (n-C14:0) + H2O => Sn-Glycero-3-phosphoethanolamine + H+ + Tetradecanoate (n-C14:0)  (periplasm)
   Genes: WP_057949938.1

155. Phospholipase A2 (phosphatidylethanolamine, n-C14:1) (periplasm)
   H2O + Phosphatidylethanolamine (ditetradec-7-enoyl, n-C14:1) => 1-Acyl-sn-glycero-3-phosphoethanolamine (n-C14:1) + H+ + Tetradecenoate (n-C14:1)  (periplasm)
   Genes: WP_057948018.1

156. Lysophospholipase L1 (2-acylglycerophosphoethanolamine, n-C14:1) (periplasm)
   1-Acyl-sn-glycero-3-phosphoethanolamine (n-C14:1) + H2O => Sn-Glycero-3-phosphoethanolamine + H+ + Tetradecenoate (n-C14:1)  (periplasm)
   Genes: WP_057949938.1

157. Phospholipase A2 (phosphatidylethanolamine, n-C16:0) (periplasm)
   H2O + Phosphatidylethanolamine (dihexadecanoyl, n-C16:0) => 1-Acyl-sn-glycero-3-phosphoethanolamine (n-C16:0) + H+ + Hexadecanoate (n-C16:0)  (periplasm)
   Genes: WP_057948018.1

158. Lysophospholipase L1 (2-acylglycerophosphoethanolamine, n-C16:0) (periplasm)
   1-Acyl-sn-glycero-3-phosphoethanolamine (n-C16:0) + H2O => Sn-Glycero-3-phosphoethanolamine + H+ + Hexadecanoate (n-C16:0)  (periplasm)
   Genes: WP_057949938.1

159. Phospholipase A2 (phosphatidylethanolamine, n-C16:1) (periplasm)
   H2O + Phosphatidylethanolamine (dihexadec-9enoyl, n-C16:1) => 1-Acyl-sn-glycero-3-phosphoethanolamine (n-C16:1) + H+ + Hexadecenoate (n-C16:1)  (periplasm)
   Genes: WP_057948018.1

160. Lysophospholipase L1 (2-acylglycerophosphoethanolamine, n-C16:1) (periplasm)
   1-Acyl-sn-glycero-3-phosphoethanolamine (n-C16:1) + H2O => Sn-Glycero-3-phosphoethanolamine + H+ + Hexadecenoate (n-C16:1)  (periplasm)
   Genes: WP_057949938.1

161. Phospholipase A2 (phosphatidylethanolamine, n-C18:0) (periplasm)
   H2O + Phosphatidylethanolamine (dioctadecanoyl, n-C18:0) => 1-Acyl-sn-glycero-3-phosphoethanolamine (n-C18:0) + H+ + Octadecanoate (n-C18:0)  (periplasm)
   Genes: WP_057948018.1

162. Lysophospholipase L1 (2-acylglycerophosphoethanolamine, n-C18:0) (periplasm)
   1-Acyl-sn-glycero-3-phosphoethanolamine (n-C18:0) + H2O => Sn-Glycero-3-phosphoethanolamine + H+ + Octadecanoate (n-C18:0)  (periplasm)
   Genes: WP_057949938.1

163. Phospholipase A2 (phosphatidylethanolamine, n-C18:1) (periplasm)
   H2O + Phosphatidylethanolamine (dioctadec-11-enoyl, n-C18:1) => 1-Acyl-sn-glycero-3-phosphoethanolamine (n-C18:1) + H+ + Octadecenoate (n-C18:1)  (periplasm)
   Genes: WP_057948018.1

164. Lysophospholipase L1 (2-acylglycerophosphoethanolamine, n-C18:1) (periplasm)
   1-Acyl-sn-glycero-3-phosphoethanolamine (n-C18:1) + H2O => Sn-Glycero-3-phosphoethanolamine + H+ + Octadecenoate (n-C18:1)  (periplasm)
   Genes: WP_057949938.1